# Arginine and proline metabolism - Aequoribacter fuscus
KEGG pathway afus00330
Organism: Aequoribacter fuscus (Prokaryotes > Bacteria > other Gammaproteobacteria > Aequoribacter)
Projected from a reference pathway through KEGG orthologs, so not all of it need apply to this organism.
Class: Metabolism > Amino acid metabolism

Proline biosynthesis, glutamate => proline (module M00015, complete in this genome)
Step 1: L-Glutamate => L-Glutamyl 5-phosphate. ATP + L-Glutamate <=> ADP + L-Glutamyl 5-phosphate (R00239, EC 2.7.2.11). Catalysed by glutamate 5-kinase: EYZ66_02090.
Step 2: L-Glutamyl 5-phosphate => L-Glutamate 5-semialdehyde. L-Glutamate 5-semialdehyde + Orthophosphate + NADP+ <=> L-Glutamyl 5-phosphate + NADPH + H+ (R03313, EC 1.2.1.41). Catalysed by glutamate-5-semialdehyde dehydrogenase: EYZ66_02155.
Step 3: L-Glutamate 5-semialdehyde <=> (S)-1-Pyrroline-5-carboxylate. L-Glutamate 5-semialdehyde <=> (S)-1-Pyrroline-5-carboxylate + H2O (R03314). Non-enzymatic.
Step 4: (S)-1-Pyrroline-5-carboxylate <=> L-Proline. L-Proline + NADP+ <=> (S)-1-Pyrroline-5-carboxylate + NADPH + H+ (R01251, EC 1.5.1.2). Catalysed by pyrroline-5-carboxylate reductase: EYZ66_13495.

Proline degradation, proline => glutamate (module M00970, complete in this genome)
Step 1: L-Proline => (S)-1-Pyrroline-5-carboxylate. L-Proline + Quinone <=> (S)-1-Pyrroline-5-carboxylate + Hydroquinone (R01253, EC 1.5.5.2). Catalysed by RHH-type transcriptional regulator, proline utilization regulon repressor / proline dehydrogenase / delta 1-pyrroline-5-carboxylate dehydrogenase: putA (EYZ66_06555).
Step 2: (S)-1-Pyrroline-5-carboxylate <=> L-Glutamate 5-semialdehyde. L-Glutamate 5-semialdehyde <=> (S)-1-Pyrroline-5-carboxylate + H2O (R03314). Non-enzymatic.
Step 3: L-Glutamate 5-semialdehyde => L-Glutamate. L-Glutamate 5-semialdehyde + NADP+ + H2O <=> L-Glutamate + NADPH + H+ (R13148, EC 1.2.1.88). Catalysed by RHH-type transcriptional regulator, proline utilization regulon repressor / proline dehydrogenase / delta 1-pyrroline-5-carboxylate dehydrogenase: putA.

Further reactions
L-Arginine => Agmatine. L-Arginine <=> Agmatine + CO2 (R00566, EC 4.1.1.19). Catalysed by arginine decarboxylase: speA (EYZ66_09200).
N4-Acetylaminobutanal => 4-Acetamidobutanoate. N4-Acetylaminobutanal + NAD+ + H2O <=> 4-Acetamidobutanoate + NADH + H+ (R05050, EC 1.2.1.3). Catalysed by aldehyde dehydrogenase (NAD+): EYZ66_03280, EYZ66_07530.
gamma-L-Glutamylputrescine => gamma-Glutamyl-gamma-aminobutyraldehyde. gamma-L-Glutamylputrescine + H2O + Oxygen <=> gamma-Glutamyl-gamma-aminobutyraldehyde + Ammonia + Hydrogen peroxide (R07415, EC 1.4.3.-). Catalysed by gamma-glutamylputrescine oxidase: EYZ66_00405.
(S)-1-Pyrroline-5-carboxylate <=> L-Proline. L-Proline + NAD+ <=> (S)-1-Pyrroline-5-carboxylate + NADH + H+ (R01248, EC 1.5.1.2). Catalysed by pyrroline-5-carboxylate reductase: EYZ66_13495.
4-Guanidinobutanamide => 4-Guanidinobutanoate. 4-Guanidinobutanamide + H2O <=> 4-Guanidinobutanoate + Ammonia (R03180, EC 3.5.1.4). Catalysed by amidase: EYZ66_00430, EYZ66_11310.
N-Carbamoylputrescine => Putrescine. N-Carbamoylputrescine + H2O <=> Putrescine + CO2 + Ammonia (R01152, EC 3.5.1.53). Catalysed by N-carbamoylputrescine amidase: EYZ66_03710.
4-Aminobutyraldehyde => 4-Aminobutanoate. 4-Aminobutyraldehyde + NADP+ + H2O <=> 4-Aminobutanoate + NADPH + H+ (R01986, EC 1.2.1.3). Catalysed by aldehyde dehydrogenase (NAD+): EYZ66_03280, EYZ66_07530.
4-Aminobutyraldehyde => 4-Aminobutanoate. 4-Aminobutyraldehyde + NAD+ + H2O <=> 4-Aminobutanoate + NADH + H+ (R02549, EC 1.2.1.3). Catalysed by aldehyde dehydrogenase (NAD+): EYZ66_03280, EYZ66_07530.
Agmatine => N1-[(S)-3-amino-3-carboxypropyl]agmatine. N1-[(S)-3-amino-3-carboxypropyl]agmatine + NADP+ + H2O <=> Agmatine + L-Aspartate 4-semialdehyde + NADPH + H+ (R13291, EC 1.5.1.55). Catalysed by carboxyaminopropylagmatine dehydrogenase: EYZ66_09205.
N1-[(S)-3-amino-3-carboxypropyl]agmatine => N1-(3-Aminopropyl)agmatine. N1-[(S)-3-amino-3-carboxypropyl]agmatine <=> N1-(3-Aminopropyl)agmatine + CO2 (R13284, EC 4.1.1.127). Catalysed by carboxyaminopropylagmatine decarboxylase: nspC (EYZ66_09210).
Creatinine <=> Creatine. Creatinine + H2O <=> Creatine (R01884, EC 3.5.2.10). Catalysed by creatinine amidohydrolase: EYZ66_03750.
Creatinine => N-Methylhydantoin. Creatinine + H2O <=> N-Methylhydantoin + Ammonia (R02922, EC 3.5.4.21). Catalysed by cytosine/creatinine deaminase: EYZ66_03715.
N-Methylhydantoin <=> N-Carbamoylsarcosine. ATP + N-Methylhydantoin + 2 H2O <=> ADP + Orthophosphate + N-Carbamoylsarcosine (R03187, EC 3.5.2.14). Catalysed by N-methylhydantoinase A: EYZ66_05495; N-methylhydantoinase B: EYZ66_05500.
L-Glutamate 5-semialdehyde => L-Glutamate. L-Glutamate 5-semialdehyde + NAD+ + H2O <=> L-Glutamate + NADH + H+ (R00245, EC 1.2.1.88). Catalysed by RHH-type transcriptional regulator, proline utilization regulon repressor / proline dehydrogenase / delta 1-pyrroline-5-carboxylate dehydrogenase: putA.
(S)-1-Pyrroline-5-carboxylate => L-Glutamate. (S)-1-Pyrroline-5-carboxylate + NAD+ + 2 H2O <=> L-Glutamate + NADH + H+ (R00707, EC 1.2.1.88). Catalysed by RHH-type transcriptional regulator, proline utilization regulon repressor / proline dehydrogenase / delta 1-pyrroline-5-carboxylate dehydrogenase: putA.
L-1-Pyrroline-3-hydroxy-5-carboxylate => Hydroxyproline. Hydroxyproline + NAD+ <=> L-1-Pyrroline-3-hydroxy-5-carboxylate + NADH + H+ (R03291, EC 1.5.1.2). Catalysed by pyrroline-5-carboxylate reductase: EYZ66_13495.
L-1-Pyrroline-3-hydroxy-5-carboxylate => Hydroxyproline. Hydroxyproline + NADP+ <=> L-1-Pyrroline-3-hydroxy-5-carboxylate + NADPH + H+ (R03293, EC 1.5.1.2). Catalysed by pyrroline-5-carboxylate reductase: EYZ66_13495.
L-4-Hydroxyglutamate semialdehyde => L-erythro-4-Hydroxyglutamate. L-erythro-4-Hydroxyglutamate + NADH + H+ <=> L-4-Hydroxyglutamate semialdehyde + NAD+ + H2O (R05051, EC 1.2.1.88). Catalysed by RHH-type transcriptional regulator, proline utilization regulon repressor / proline dehydrogenase / delta 1-pyrroline-5-carboxylate dehydrogenase: putA.
L-erythro-4-Hydroxyglutamate => (4R)-4-Hydroxy-2-oxoglutarate. L-erythro-4-Hydroxyglutamate + 2-Oxoglutarate <=> (4R)-4-Hydroxy-2-oxoglutarate + L-Glutamate (R05052, EC 2.6.1.1). Catalysed by aspartate aminotransferase: EYZ66_11130.
L-erythro-4-Hydroxyglutamate => (4R)-4-Hydroxy-2-oxoglutarate. D-Aspartate + (4R)-4-Hydroxy-2-oxoglutarate <=> Oxaloacetate + L-erythro-4-Hydroxyglutamate (R05053, EC 2.6.1.21). Catalysed by D-alanine transaminase: EYZ66_07940.
L-1-Pyrroline-3-hydroxy-5-carboxylate => L-erythro-4-Hydroxyglutamate. L-1-Pyrroline-3-hydroxy-5-carboxylate + NAD+ + 2 H2O <=> L-erythro-4-Hydroxyglutamate + NADH + H+ (R04444, EC 1.2.1.88). Catalysed by RHH-type transcriptional regulator, proline utilization regulon repressor / proline dehydrogenase / delta 1-pyrroline-5-carboxylate dehydrogenase: putA.
L-1-Pyrroline-3-hydroxy-5-carboxylate => L-erythro-4-Hydroxyglutamate. L-1-Pyrroline-3-hydroxy-5-carboxylate + NADP+ + 2 H2O <=> L-erythro-4-Hydroxyglutamate + NADPH + H+ (R04445, EC 1.2.1.88). Catalysed by RHH-type transcriptional regulator, proline utilization regulon repressor / proline dehydrogenase / delta 1-pyrroline-5-carboxylate dehydrogenase: putA.

Modules complete in this genome
Proline biosynthesis, glutamate => proline (M00015)
Proline degradation, proline => glutamate (M00970)
